Pathway: Selenocompound metabolism - Arvicanthis niloticus (African grass rat)
KEGG pathway anu00450
Organism: Arvicanthis niloticus (African grass rat) (Eukaryotes > Animals > Mammals > Rodents)
Projected from a reference pathway through KEGG orthologs, so not all of it need apply to this organism.
Class: Metabolism > Metabolism of other amino acids

## Reactions
* L-Selenocysteine => L-Alanine + Hydrogen selenide. L-Selenocysteine + Reduced acceptor <=> Hydrogen selenide + L-Alanine + Acceptor (R03599, EC 4.4.1.16). Catalysed by selenocysteine lyase: Scly (117722693).
* Hydrogen selenide => Selenophosphoric acid. ATP + Hydrogen selenide + H2O <=> AMP + Selenophosphoric acid + Orthophosphate (R03595, EC 2.7.9.3). Catalysed by selenide, water dikinase: Sephs2 (117695918), Sephs1 (117713591).
* O-Phosphoseryl-tRNA(Sec) + Selenophosphoric acid => L-Selenocysteinyl-tRNA(Sec). O-Phosphoseryl-tRNA(Sec) + Selenophosphoric acid + H2O <=> L-Selenocysteinyl-tRNA(Sec) + 2 Orthophosphate (R08224, EC 2.9.1.2). Catalysed by O-phospho-L-seryl-tRNASec:L-selenocysteinyl-tRNA synthase: Sepsecs (117713040).
* Dimethyl selenide <=> Trimethylselenonium. S-Adenosyl-L-methionine + Dimethyl selenide <=> S-Adenosyl-L-homocysteine + Trimethylselenonium (R09370, EC 2.1.1.96). Catalysed by methyltransferase: Inmt (117720797).
* Selenate => Adenylyl selenate. ATP + Selenate <=> Diphosphate + Adenylyl selenate (R04929, EC 2.7.7.4). Catalysed by 3'-phosphoadenosine 5'-phosphosulfate synthase: Papss2 (117705925), Papss1 (117707104).
* Se-Methyl-L-selenocysteine => Methaneselenol. Se-Methyl-L-selenocysteine + H2O <=> Pyruvate + Ammonia + Methaneselenol (R09366, EC 4.4.1.1, 4.4.1.13). Catalysed by kynurenine---oxoglutarate transaminase / cysteine-S-conjugate beta-lyase / glutamine---phenylpyruvate transaminase: Kyat1 (117703586), Kyat3 (117707897); cystathionine gamma-lyase: Cth (117707093).
* Se-Methyl-L-selenocysteine => Methylselenopyruvate. Se-Methyl-L-selenocysteine + 4-Methylthio-2-oxobutanoic acid <=> Methylselenopyruvate + L-Methionine (R09373, EC 2.6.1.-). Catalysed by kynurenine---oxoglutarate transaminase / cysteine-S-conjugate beta-lyase / glutamine---phenylpyruvate transaminase: Kyat1, Kyat3.
* L-Selenocystathionine => Selenohomocysteine. L-Selenocystathionine + H2O <=> Selenohomocysteine + Ammonia + Pyruvate (R04941, EC 4.4.1.13). Catalysed by kynurenine---oxoglutarate transaminase / cysteine-S-conjugate beta-lyase / glutamine---phenylpyruvate transaminase: Kyat1, Kyat3.
* Selenohomocysteine => L-Selenomethionine. Selenohomocysteine + 5-Methyltetrahydropteroyltri-L-glutamate <=> L-Selenomethionine + Tetrahydropteroyltri-L-glutamate (R09365, EC 2.1.1.13). Catalysed by 5-methyltetrahydrofolate--homocysteine methyltransferase: Mtr (117714145).
* L-Selenomethionine => Methaneselenol. L-Selenomethionine + H2O <=> Methaneselenol + Ammonia + 2-Oxobutanoate (R04770, EC 4.4.1.1). Catalysed by cystathionine gamma-lyase: Cth.
* L-Selenomethionine => Selenomethionyl-tRNA(Met). ATP + L-Selenomethionine + tRNA(Met) <=> AMP + Diphosphate + Selenomethionyl-tRNA(Met) (R04773, EC 6.1.1.10). Catalysed by methionyl-tRNA synthetase: Mars1 (117696640), Mars2 (117706247), Mars1 (143436301).
* Selenite => Hydrogen selenide. Hydrogen selenide + 3 NADP+ + 3 H2O <=> Selenite + 3 NADPH + 5 H+ (R03596, EC 1.8.1.9). Catalysed by thioredoxin reductase (NADPH): Txnrd1 (117696194), Txnrd3 (117715514), Txnrd2 (117717878), Txnrd1 (143436025).
* L-Seryl-tRNA(Sec) => O-Phosphoseryl-tRNA(Sec). L-Seryl-tRNA(Sec) + ATP <=> O-Phosphoseryl-tRNA(Sec) + ADP (R08223, EC 2.7.1.164). Catalysed by O-phosphoseryl-tRNA(Sec) kinase: Pstk (117708309).
* Methylselenic acid => Methaneselenol. 2 NADPH + 2 H+ + Methylselenic acid <=> 2 NADP+ + 2 H2O + Methaneselenol (R09372, EC 1.8.1.9). Catalysed by thioredoxin reductase (NADPH): Txnrd1, Txnrd3, Txnrd2.
